One subsystem of EMBL GEMs Gordonia hirsuta DSM 44140 NBRC 16056, a genome-scale metabolic model of Gordonia hirsuta DSM 44140 NBRC 16056: 6 reactions and 7 genes.
The model file names no subsystems; reactions are grouped by the subsystem or pathway that their identifiers have in BiGG, VMH, KEGG or MetaCyc, so a group may be only a fragment of its pathway.

- NADP+ + D-Serine <-> 2-Aminomalonate semialdehyde + H+ + NADPH in the cytosol. D-serine dehydrogenase, encoded by WP_005938095.1.
- NADP+ + L-Serine <-> 2-Aminomalonate semialdehyde + H+ + NADPH in the cytosol. L-serine dehydrogenase (EC 1.1.1.276), encoded by WP_005938095.1.
- 3-Phospho-D-glycerate + NAD+ -> 3-Phosphohydroxypyruvate + H+ + NADH in the cytosol. Phosphoglycerate dehydrogenase (EC 1.1.1.95), encoded by WP_005935775.1.
- 3-Phosphohydroxypyruvate + L-Glutamate -> 2-Oxoglutarate + O-Phospho-L-serine in the cytosol. Phosphoserine transaminase (EC 2.6.1.52), encoded by WP_005939805.1.
- H2O + O-Phospho-L-serine -> Phosphate + L-Serine in the cytosol. Phosphoserine phosphatase (L-serine) (EC 3.1.3.3), encoded by WP_035739819.1 or WP_081597726.1.
- L-Serine + 5,6,7,8-Tetrahydrofolate <-> Glycine + H2O + 5,10-Methylenetetrahydrofolate in the cytosol. Glycine hydroxymethyltransferase, reversible (EC 2.1.2.1), encoded by WP_005937753.1 or WP_005942019.1.

Genes: WP_005938095.1, WP_005937753.1, WP_005942019.1, WP_005935775.1, WP_005939805.1, WP_035739819.1, WP_081597726.1

Subsystem: Glycine and Serine Metabolism